L-rhamnose degradation in Botrimarina colliarenosi

Class: Carbohydrate degradation. Proteins placed by automatic annotation (unreviewed entries).

Sub-pathway: glycerone phosphate from L-rhamnose
Step 1 of 3: L-rhamnose isomerase (EC 5.3.1.14). Genes: rhaA (Pla108_23110, A0A5C6ADV6)
  L-rhamnopyranose = L-rhamnulose [RHEA:23160]
